Carnitine metabolism in Sinorhizobium saheli

Class: Amine and polyamine metabolism. Proteins placed by automatic annotation (unreviewed entries).

Member: carnitine 3-dehydrogenase (EC 1.1.1.108); betainyl-CoA thioesterase (EC 3.1.2.33). Genes: ATB98_23595 (A0A178XGH2)
  carnitine + NAD(+) = 3-dehydrocarnitine + NADH + H(+) [RHEA:19265]
  N,N,N-trimethylglycyl-CoA + H2O = glycine betaine + CoA + H(+) [RHEA:45716]
